Organism: Gluconobacter morbifer G707. Proteins placed by automatic annotation (unreviewed entries).

Sub-pathway: glutathione from L-cysteine and L-glutamate
Step 2 of 2: glutathione synthase (EC 6.3.2.3). Genes: gshB (GMO_05670, G6XGF2)
  gamma-L-glutamyl-L-cysteine + glycine + ATP = glutathione + ADP + phosphate + H(+) [RHEA:13557]

Pathway: glutathione biosynthesis (sulfur metabolism) in Gluconobacter morbifer G707.
